Path2Models BMID000000140790: Toluene degradation
Organism: Brucella suis biovar 1 (strain 1330)
2 reactions and 2 genes.
The model assigns no subsystems; reactions are grouped by the KEGG pathway of their KEGG reaction, so a group may be only a fragment of its pathway. Arrows are two-way because the pipeline did not curate directions.

- H2O + 3-phenylphenol + NADP(+) ⇌ H(+) + dioxygen + NADPH + toluene in the intracellular. Toluene,NADPH:oxogen oxidoreductase (3-hydroxylating) (EC 1.14.13.-), encoded by tolQ [BR1700]. KEGG R03562.
- H(+) + NADH(2-) + dioxygen + toluene ⇌ toluene-cis-1,2-dihydrodiol + NAD(+) in the intracellular. toluene,NADH:oxygen oxidoreductase (1,2-hydroxylating) (EC 1.14.12.11), encoded by BR_RS13445 [BRA0729]. KEGG R03559.